EMBL GEMs Pseudomonas kuykendallii NRRL B 59562: Methionine Metabolism
Organism: Pseudomonas kuykendallii NRRL B 59562
14 reactions and 13 genes.
The model file names no subsystems; reactions are grouped by the subsystem or pathway that their identifiers have in BiGG, VMH, KEGG or MetaCyc, so a group may be only a fragment of its pathway.

reaction | equation | compartment | EC | gene rule | PMID
HSERTA: Homoserine O trans acetylase | Acetyl-CoA + L-Homoserine ⇌ Coenzyme A + O Acetyl L homoserine | cytosol | 2.3.1.31 | WP_090224588.1 or (WP_090224868.1 and WP_090224870.1) | -
AHSERL2: O acetylhomoserine  thiol  lyase | Hydrogen sulfide + O Acetyl L homoserine → Acetate + H+ + L-Homocysteine | cytosol | 2.5.1.49 | WP_090225730.1 | -
AHCi: Adenosylhomocysteinase | S-Adenosyl-L-homocysteine + H2O ⇌ Adenosine + L-Homocysteine | cytosol | 3.3.1.1 | WP_090223992.1 | -
METS: Methionine synthase | 5-Methyltetrahydrofolate + L-Homocysteine → H+ + L-Methionine + 5,6,7,8-Tetrahydrofolate | cytosol | 2.1.1.13 | WP_090229765.1 or WP_090230482.1 | -
METAT: Methionine adenosyltransferase | ATP + H2O + L-Methionine → S-Adenosyl-L-methionine + Phosphate + Diphosphate | cytosol | 2.5.1.6 | WP_090225599.1 | -
CYTOM: Cytosine 5 methyltransferase | S-Adenosyl-L-methionine + Cytosine ⇌ S-Adenosyl-L-homocysteine + H+ + 5-Methylcytosine | cytosol | 2.1.1.37 | - | -
METGL: Methionine g lyase | H2O + L-Methionine → 2-Oxobutanoate + Ammonium + Methanethiol | cytosol | 4.4.1.11 | WP_090230312.1 | -
METOX1s: Methionine oxidation (spontaneous) | Hydrogen peroxide + L-Methionine → H2O + L-Methionine Sulfoxide | cytosol | - | none (spontaneous) | -
METSOXR1: L-methionine-S-oxide reductase | L-Methionine Sulfoxide + Reduced thioredoxin → H2O + L-Methionine + Oxidized thioredoxin | cytosol | 1.8.4.14 | (WP_090224122.1 and WP_090225743.1) or (WP_090225300.1 and WP_090225743.1) | -
METOX2s: Methionine oxidation 2 (spontaneous) | Hydrogen peroxide + L-Methionine → H2O + L-methionine-R-sulfoxide | cytosol | - | none (spontaneous) | -
METSOXR2: L-methionine-R-sulfoxide reductase | L-methionine-R-sulfoxide + Reduced thioredoxin → H2O + L-Methionine + Oxidized thioredoxin | cytosol | 1.8.4.14 | (WP_090224122.1 and WP_090229222.1) or (WP_090225300.1 and WP_090229222.1) | -
METS_1: METS | 5-Methyltetrahydrofolate + L-Homocysteine → L-Methionine + 5,6,7,8-Tetrahydrofolate | cytosol | 2.1.1.13 | WP_090229765.1 | -
METB1: Metb1 | L-Cysteine + O Acetyl L homoserine → Acetate + L-Cystathionine + H+ | cytosol | 2.5.1.48 | - | -
CYSTL: Cystathionine b-lyase | L-Cystathionine + H2O → L-Homocysteine + Ammonium + Pyruvate | cytosol | 4.4.1.8 | WP_090230312.1 | -